Hydrogen sulfide biosynthesis in Streptomyces murinus

Class: Sulfur metabolism. Proteins placed by automatic annotation (unreviewed entries).

Sub-pathway: sulfite from sulfate
Step 2 of 3: adenylyl-sulfate kinase (EC 2.7.1.25). Genes: cysC (HDA42_005965, A0A7W3RP10)
  adenosine 5'-phosphosulfate + ATP = 3'-phosphoadenylyl sulfate + ADP + H(+) [RHEA:24152]
